Lipid metabolism > lipid degradation > fatty acid degradation > glyoxylate cycle
Phyllostachys edulis, MapMan bin assignment (PLAZA 5.0)

Identifier: 5.7.3.6
Parent bin: Lipid metabolism > lipid degradation > fatty acid degradation
Child terms with annotated genes: Lipid metabolism > lipid degradation > fatty acid degradation > glyoxylate cycle > citrate synthase (2); Lipid metabolism > lipid degradation > fatty acid degradation > glyoxylate cycle > aconitase (5); Lipid metabolism > lipid degradation > fatty acid degradation > glyoxylate cycle > isocitrate lyase (1); Lipid metabolism > lipid degradation > fatty acid degradation > glyoxylate cycle > malate synthase (2); Lipid metabolism > lipid degradation > fatty acid degradation > glyoxylate cycle > peroxisomal NAD-dependent malate dehydrogenase (3); Lipid metabolism > lipid degradation > fatty acid degradation > glyoxylate cycle > acetate-malate shunt (3)

Lipid metabolism > lipid degradation > fatty acid degradation > glyoxylate cycle > citrate synthase (2):
- PH02Gene20676
- PH02Gene31942

Lipid metabolism > lipid degradation > fatty acid degradation > glyoxylate cycle > aconitase (5):
PH02Gene12243, PH02Gene47787, PH02Gene38878, PH02Gene28692, PH02Gene25016

Lipid metabolism > lipid degradation > fatty acid degradation > glyoxylate cycle > isocitrate lyase (1):
- PH02Gene43926

Lipid metabolism > lipid degradation > fatty acid degradation > glyoxylate cycle > malate synthase (2):
PH02Gene03235, PH02Gene11335

Lipid metabolism > lipid degradation > fatty acid degradation > glyoxylate cycle > peroxisomal NAD-dependent malate dehydrogenase (3):
PH02Gene13436, PH02Gene18021, PH02Gene23370

Lipid metabolism > lipid degradation > fatty acid degradation > glyoxylate cycle > acetate-malate shunt (3):
PH02Gene25928, PH02Gene07807, PH02Gene07806
